Pathway: Lysine biosynthesis - Halioglobus sp. Uisw_031
KEGG pathway haui00300
Organism: Halioglobus sp. Uisw_031 (Prokaryotes > Bacteria > other Gammaproteobacteria > Halioglobus)
Projected from a reference pathway through KEGG orthologs, so not all of it need apply to this organism.
Only part of this genome's gene assignments is listed here.
Class: Metabolism > Amino acid metabolism

## Reactions
* (2S,4S)-4-Hydroxy-2,3,4,5-tetrahydrodipicolinate => 2,3,4,5-Tetrahydrodipicolinate. 2,3,4,5-Tetrahydrodipicolinate + NAD+ + H2O <=> (2S,4S)-4-Hydroxy-2,3,4,5-tetrahydrodipicolinate + NADH + H+ (R04198, EC 1.17.1.8). Catalysed by 4-hydroxy-tetrahydrodipicolinate reductase: dapB (ABXT62_12555).
* (2S,4S)-4-Hydroxy-2,3,4,5-tetrahydrodipicolinate => 2,3,4,5-Tetrahydrodipicolinate. 2,3,4,5-Tetrahydrodipicolinate + NADP+ + H2O <=> (2S,4S)-4-Hydroxy-2,3,4,5-tetrahydrodipicolinate + NADPH + H+ (R04199, EC 1.17.1.8). Catalysed by 4-hydroxy-tetrahydrodipicolinate reductase: dapB.
* 2,3,4,5-Tetrahydrodipicolinate => N-Succinyl-2-L-amino-6-oxoheptanedioate. Succinyl-CoA + 2,3,4,5-Tetrahydrodipicolinate + H2O <=> CoA + N-Succinyl-2-L-amino-6-oxoheptanedioate (R04365, EC 2.3.1.117). Catalysed by 2,3,4,5-tetrahydropyridine-2,6-dicarboxylate N-succinyltransferase: dapD (ABXT62_11990).
